Photosynthesis > calvin cycle > ribulose-1,5-bisphosphat carboxylase/oxygenase (RuBisCo) activity > RuBisCo assembly > auxiliary co-chaperone (CPN20)
Lupinus albus, MapMan bin assignment (PLAZA 5.0)

Identifier: 1.2.1.2.2
Parent bin: Photosynthesis > calvin cycle > ribulose-1,5-bisphosphat carboxylase/oxygenase (RuBisCo) activity > RuBisCo assembly

Genes assigned to this bin (5):
Lalb_Chr08g0232741, Lalb_Chr11g0074101, Lalb_Chr12g0200301, Lalb_Chr13g0299321, Lalb_Chr23g0276281
